L-serine biosynthesis in Parasutterella muris

Class: Amino-acid biosynthesis. Proteins placed by automatic annotation (unreviewed entries).

Sub-pathway: L-serine from 3-phospho-D-glycerate
Step 2 of 3: phosphoserine transaminase (EC 2.6.1.52). Genes: serC (E5987_02200, A0A6L6YEF7)
  O-phospho-L-serine + 2-oxoglutarate = 3-phosphooxypyruvate + L-glutamate [RHEA:14329]
  4-(phosphooxy)-L-threonine + 2-oxoglutarate = (R)-3-hydroxy-2-oxo-4-phosphooxybutanoate + L-glutamate [RHEA:16573]
Step 3 of 3: phosphoserine phosphatase (EC 3.1.3.3). Genes: serB (E5987_01280, A0A6L6YGA7)
  O-phospho-L-serine + H2O = L-serine + phosphate [RHEA:21208]
  O-phospho-D-serine + H2O = D-serine + phosphate [RHEA:24873]
